Organism: Streptomyces niveus. Proteins placed by automatic annotation (unreviewed entries).

Member: beta-ketoacyl-[acyl-carrier-protein] synthase III (EC 2.3.1.180). Genes: fabH (BBN63_01100, A0A1U9QLA7), fabH (BBN63_05075, A0A1U9QN57), fabH (BBN63_24425, A0A1U9QX81)
  malonyl-[ACP] + acetyl-CoA + H(+) = 3-oxobutanoyl-[ACP] + CO2 + CoA [RHEA:12080]
Member: 3-oxoacyl-[acyl-carrier-protein] reductase (EC 1.1.1.100). Genes: BBN63_27430 (A0A1U9QZG7)
  a (3R)-hydroxyacyl-[ACP] + NADP(+) = a 3-oxoacyl-[ACP] + NADPH + H(+) [RHEA:17397]
Member: beta-ketoacyl-[acyl-carrier-protein] synthase I (EC 2.3.1.41); beta-ketoacyl-[acyl-carrier-protein] synthase II (EC 2.3.1.179). Genes: BBN63_24415 (A0A1U9QX86)
  a fatty acyl-[ACP] + malonyl-[ACP] + H(+) = a 3-oxoacyl-[ACP] + holo-[ACP] + CO2 [RHEA:22836]
  (9Z)-hexadecenoyl-[ACP] + malonyl-[ACP] + H(+) = 3-oxo-(11Z)-octadecenoyl-[ACP] + holo-[ACP] + CO2 [RHEA:55040]
Other members. Genes: BBN63_02825 (A0A1U9QM59), acpP (BBN63_24420, A0A1U9QXG5)

Pathway: fatty acid biosynthesis (lipid metabolism) in Streptomyces niveus.
